MapMan bin: Vesicle trafficking > post-Golgi trafficking > clathrin coated vesicle (CCV) machinery > AP-2 cargo adaptor complex > small subunit sigma (AP2S)
Species: Oryza sativa Kitaake
Database: MapMan bin assignment (PLAZA 5.0)
Identifier: 22.3.1.3.4
Parent bin: Vesicle trafficking > post-Golgi trafficking > clathrin coated vesicle (CCV) machinery > AP-2 cargo adaptor complex

Genes assigned to this bin (1):
- OsKitaake10g165823
